Porphyrin metabolism - Campylobacter pinnipediorum
KEGG pathway cpin00860
Organism: Campylobacter pinnipediorum (Prokaryotes > Bacteria > Campylobacterota > Campylobacter)
Genes are placed on KEGG's reference pathway by orthology. The organism may not use every step.
Class: Metabolism > Metabolism of cofactors and vitamins

[Heme biosynthesis, plants and bacteria, glutamate => heme (module M00121, complete in this genome)]
(1) L-Glutamate => L-Glutamyl-tRNA(Glu). tRNA(Glu) + L-Glutamate + ATP <=> L-Glutamyl-tRNA(Glu) + Diphosphate + AMP (R05578, EC 6.1.1.17). Catalysed by glutamyl-tRNA synthetase: gltX2 (CPIN18020_0502), gltX1 (CPIN18020_1243).
(2) L-Glutamyl-tRNA(Glu) => (S)-4-Amino-5-oxopentanoate. L-Glutamyl-tRNA(Glu) + NADPH + H+ <=> (S)-4-Amino-5-oxopentanoate + tRNA(Glu) + NADP+ (R04109, EC 1.2.1.70). Catalysed by glutamyl-tRNA reductase: hemA (CPIN18020_0468).
(3) (S)-4-Amino-5-oxopentanoate => 5-Aminolevulinate. 5-Aminolevulinate <=> (S)-4-Amino-5-oxopentanoate (R02272, EC 5.4.3.8). Catalysed by glutamate-1-semialdehyde 2,1-aminomutase: hemL (CPIN18020_1288).
(4) 5-Aminolevulinate => Porphobilinogen. 2 5-Aminolevulinate <=> Porphobilinogen + 2 H2O (R00036, EC 4.2.1.24). Catalysed by porphobilinogen synthase: hemB (CPIN18020_1383).
(5) Porphobilinogen => Hydroxymethylbilane. 4 Porphobilinogen + H2O <=> Hydroxymethylbilane + 4 Ammonia (R00084, EC 2.5.1.61). Catalysed by hydroxymethylbilane synthase: hemC (CPIN18020_0464).
(6) Hydroxymethylbilane => Uroporphyrinogen III. Hydroxymethylbilane <=> Uroporphyrinogen III + H2O (R03165, EC 4.2.1.75). Catalysed by uroporphyrinogen-III synthase: hemD (CPIN18020_1236).
(7) Uroporphyrinogen III => Coproporphyrinogen III. Uroporphyrinogen III <=> Coproporphyrinogen III + 4 CO2 (R03197, EC 4.1.1.37). Catalysed by uroporphyrinogen decarboxylase: hemE (CPIN18020_1271).
(8) Coproporphyrinogen III => Protoporphyrinogen IX. Coproporphyrinogen III + 2 S-Adenosyl-L-methionine <=> Protoporphyrinogen IX + 2 CO2 + 2 L-Methionine + 2 5'-Deoxyadenosine (R06895, EC 1.3.98.3). Catalysed by oxygen-independent coproporphyrinogen III oxidase: hemN3 (CPIN18020_1380).
(9) Protoporphyrinogen IX => Protoporphyrin. Protoporphyrinogen IX + 3 Acceptor <=> Protoporphyrin + 3 Reduced acceptor (R12605, EC 1.3.99.-). Catalysed by protoporphyrinogen IX oxidase: CPIN18020_1638.
(10) Protoporphyrin => Heme. Protoporphyrin + Fe2+ <=> Heme + 2 H+ (R00310, EC 4.98.1.1). Catalysed by protoporphyrin/coproporphyrin ferrochelatase: hemH (CPIN18020_0408).

[Further reactions]
Coproporphyrin III => Fe-coproporphyrin III. Fe-coproporphyrin III + 2 H+ <=> Coproporphyrin III + Fe2+ (R11329, EC 4.99.1.9). Catalysed by protoporphyrin/coproporphyrin ferrochelatase: hemH.
Uroporphyrinogen I => Coproporphyrinogen I. Uroporphyrinogen I <=> Coproporphyrinogen I + 4 CO2 (R04972, EC 4.1.1.37). Catalysed by uroporphyrinogen decarboxylase: hemE.
Heme => Biliverdin-IX-delta + Fe2+. Heme + 3 Reduced acceptor + 3 Oxygen <=> Biliverdin-IX-delta + CO + Fe2+ + 3 Acceptor + 3 H2O (R11816, EC 1.14.99.58). Catalysed by heme oxygenase (biliverdin-IX-beta and delta-forming): chuZ (CPIN18020_0256).
Heme => Biliverdin-IX-beta + Fe2+. Heme + 3 Reduced acceptor + 3 Oxygen <=> Biliverdin-IX-beta + CO + Fe2+ + 3 Acceptor + 3 H2O (R11817, EC 1.14.99.58). Catalysed by heme oxygenase (biliverdin-IX-beta and delta-forming): chuZ.

[Modules complete in this genome]
Heme biosynthesis, plants and bacteria, glutamate => heme (M00121)
